A KEGG organism pathway
Organism: Rhinolophus hipposideros (lesser horseshoe bat) (Eukaryotes > Animals > Mammals > Chiroptera)
Projected from a reference pathway through KEGG orthologs, so not all of it need apply to this organism.
Only part of this genome's gene assignments is listed here.

## Genes
* MRPL11 (308503591): large subunit ribosomal protein L11 [K02867]
* MRPL24 (308487373): large subunit ribosomal protein L24 [K02895]
* RPL26 (308489311): large subunit ribosomal protein L26e [K02898]
* LOC308490925 (308490925): large subunit ribosomal protein L26e [K02898]
* RPL26L1 (308491726): large subunit ribosomal protein L26e [K02898]
* LOC308498790 (308498790): large subunit ribosomal protein L26e [K02898]
* LOC308504461 (308504461): large subunit ribosomal protein L26e [K02898]
* LOC308505857 (308505857): large subunit ribosomal protein L26e [K02898]
* LOC308507754 (308507754): large subunit ribosomal protein L26e [K02898]
* LOC308508446 (308508446): large subunit ribosomal protein L26e [K02898]
* RPL27 (308488298): large subunit ribosomal protein L27e [K02901]
* LOC308488348 (308488348): large subunit ribosomal protein L27e [K02901]
* LOC308493416 (308493416): large subunit ribosomal protein L27e [K02901]
* LOC308498007 (308498007): large subunit ribosomal protein L27e [K02901]
* LOC308502194 (308502194): large subunit ribosomal protein L27e [K02901]
* LOC308502418 (308502418): large subunit ribosomal protein L27e [K02901]
* LOC308504128 (308504128): large subunit ribosomal protein L27e [K02901]
* LOC308506651 (308506651): large subunit ribosomal protein L27e [K02901]
* LOC308509897 (308509897): large subunit ribosomal protein L27e [K02901]
* MRPL28 (308493925): large subunit ribosomal protein L28 [K02902]
* MRPL3 (308507603): large subunit ribosomal protein L3 [K02906]
* LOC308491791 (308491791): large subunit ribosomal protein L33 [K02913]
* MRPL33 (308506293): large subunit ribosomal protein L33 [K02913]
* MRPL36 (308499615): large subunit ribosomal protein L36 [K02919]
* LOC308509485 (308509485): ubiquitin-large subunit ribosomal protein L40e [K02927]
* UBA52 (308509568): ubiquitin-large subunit ribosomal protein L40e [K02927]
* MRPL9 (308487924): large subunit ribosomal protein L9 [K02939]
* LOC308489265 (308489265): ubiquitin-small subunit ribosomal protein S27Ae [K02977]
* LOC308503729 (308503729): ubiquitin-small subunit ribosomal protein S27Ae [K02977]
* LOC308504636 (308504636): ubiquitin-small subunit ribosomal protein S27Ae [K02977]
* RPS27A (308506258): ubiquitin-small subunit ribosomal protein S27Ae [K02977]
* RPS27 (308487089): small subunit ribosomal protein S27e [K02978]
* LOC308491138 (308491138): small subunit ribosomal protein S27e [K02978]
* RPS27L (308497171): small subunit ribosomal protein S27e [K02978]
* LOC308505376 (308505376): small subunit ribosomal protein S27e [K02978]
* RPS28 (308508862): small subunit ribosomal protein S28e [K02979]
* LOC308489708 (308489708): small subunit ribosomal protein S29e [K02980]
* RPS29 (308497132): small subunit ribosomal protein S29e [K02980]
* LOC308503755 (308503755): small subunit ribosomal protein S29e [K02980]
* LOC308508238 (308508238): small subunit ribosomal protein S29e [K02980]
* LOC308510315 (308510315): small subunit ribosomal protein S29e [K02980]
* LOC308487267 (308487267): small subunit ribosomal protein S3Ae [K02984]
* LOC308490726 (308490726): small subunit ribosomal protein S3Ae [K02984]
* LOC308492480 (308492480): small subunit ribosomal protein S3Ae [K02984]
* LOC308499422 (308499422): small subunit ribosomal protein S3Ae [K02984]
* LOC308500763 (308500763): small subunit ribosomal protein S3Ae [K02984]
* RPS3A (308509466): small subunit ribosomal protein S3Ae [K02984]
* MRPS6 (308508145): small subunit ribosomal protein S6 [K02990]
* LOC308487548 (308487548): small subunit ribosomal protein S6e [K02991]
* LOC308492075 (308492075): small subunit ribosomal protein S6e [K02991]
* LOC308492433 (308492433): small subunit ribosomal protein S6e [K02991]
* LOC308494950 (308494950): small subunit ribosomal protein S6e [K02991]
* LOC308496749 (308496749): small subunit ribosomal protein S6e [K02991]
* RPS6 (308504786): small subunit ribosomal protein S6e [K02991]
* LOC308505389 (308505389): small subunit ribosomal protein S6e [K02991]
* LOC308510245 (308510245): small subunit ribosomal protein S6e [K02991]
* RACK1 (308492030): guanine nucleotide-binding protein subunit beta-2-like 1 protein [K14753]
* LOC308495200 (308495200): guanine nucleotide-binding protein subunit beta-2-like 1 protein [K14753]
* MRPS31 (308496728): small subunit ribosomal protein S31 [K17410]
* MRPL38 (308488617): large subunit ribosomal protein L38 [K17419]
* MRPL43 (308508258): large subunit ribosomal protein L43 [K17424]
* MRPL55 (308491463): large subunit ribosomal protein L55 [K17436]

The pathway described above: Ribosome - Rhinolophus hipposideros (lesser horseshoe bat)
KEGG pathway rhii03010
Class: Genetic Information Processing > Translation
